Folate Metabolism in Endozoicomonas montiporae CL 33
Subsystem of EMBL GEMs Endozoicomonas montiporae CL 33, a genome-scale metabolic model of Endozoicomonas montiporae CL 33. It holds 10 reactions and 9 genes.
The model file names no subsystems; reactions are grouped by the subsystem or pathway that their identifiers have in BiGG, VMH, KEGG or MetaCyc, so a group may be only a fragment of its pathway.

- Glycolaldehyde + H2O + NAD+ -> Glycolate + 2 H+ + NADH in the cytosol. Glycolaldehyde dehydrogenase (EC 1.2.1.21), encoded by WP_034873360.1 or WP_034876310.1.
- ATP + 2 Amino 4 hydroxy 6 hydroxymethyl 7 8 dihydropteridine -> AMP + H+ + 2 Amino 4 hydroxy 6 hydroxymethyl 7 8 dihydropteridine diphosphate in the cytosol. 2-amino-4-hydroxy-6-hydroxymethyldihydropteridine diphosphokinase, encoded by WP_034877830.1.
- 4-Aminobenzoate + 2 Amino 4 hydroxy 6 hydroxymethyl 7 8 dihydropteridine diphosphate -> Dihydropteroate + Diphosphate in the cytosol. Dihydropteroate synthase (EC 2.5.1.15), encoded by WP_034878342.1.
- 5,10-Methylenetetrahydrofolate + NADP+ <-> 5,10-Methenyltetrahydrofolate + NADPH in the cytosol. Methylenetetrahydrofolate dehydrogenase (NADP) (EC 1.5.1.5), encoded by WP_034873230.1.
- H2O + 5,10-Methenyltetrahydrofolate <-> 10-Formyltetrahydrofolate + H+ in the cytosol. Methenyltetrahydrofolate cyclohydrolase (EC 3.5.4.9), encoded by WP_034873230.1.
- 10-Formyltetrahydrofolate + H2O -> Formate + H+ + 5,6,7,8-Tetrahydrofolate in the cytosol. Formyltetrahydrofolate deformylase (EC 3.5.1.10), encoded by WP_034879045.1.
- ATP + Formate + 5,6,7,8-Tetrahydrofolate -> 10-Formyltetrahydrofolate + ADP + Phosphate in the cytosol. Formate-tetrahydrofolate ligase (EC 6.3.4.3), no gene assigned.
- H2O + 5,10-Methenyltetrahydrofolate -> 5-Formyltetrahydrofolate + H+ in the cytosol. Tetrahydrofolate aminomethyltransferase (EC 2.1.2.10), encoded by WP_034878492.1.
- 5-Formyltetrahydrofolate + H+ -> H2O + 5,10-Methenyltetrahydrofolate in the cytosol. Aminomethyltransferase (EC 2.1.2.10), encoded by WP_034872331.1.
- 2 H+ + 5,10-Methylenetetrahydrofolate + NADPH -> 5-Methyltetrahydrofolate + NADP+ in the cytosol. 5 10 methylenetetrahydrofolatereductase  NADPH (EC 1.5.1.20), encoded by WP_034879430.1.

Genes: WP_034878342.1, WP_034872331.1, WP_034879045.1, WP_034873360.1, WP_034876310.1, WP_034877830.1, WP_034873230.1, WP_034879430.1, WP_034878492.1